Transport, Inner Membrane in Riemerella anatipestifer ATCC 11845 DSM 15868
Subsystem of EMBL GEMs Riemerella anatipestifer ATCC 11845 DSM 15868, a genome-scale metabolic model of Riemerella anatipestifer ATCC 11845 DSM 15868. It holds 69 reactions and 19 genes.
The model file names no subsystems; reactions are grouped by the subsystem or pathway that their identifiers have in BiGG, VMH, KEGG or MetaCyc, so a group may be only a fragment of its pathway.

1. 1,2 diacylglycerol transport via flipping (periplasm to cytoplasm, n-C16:1)
   1,2-Diacyl-sn-glycerol (dihexadec-9-enoyl, n-C16:1) [periplasm] => 1,2-Diacyl-sn-glycerol (dihexadec-9-enoyl, n-C16:1) [cytosol]

2. 1,2 diacylglycerol transport via flipping (periplasm to cytoplasm, n-C18:1)
   1,2-Diacyl-sn-glycerol (dioctadec-11-enoyl, n-C18:1) [periplasm] => 1,2-Diacyl-sn-glycerol (dioctadec-11-enoyl, n-C18:1) [cytosol]

3. 2-Acyl-sn-glycero-3-phosphatidate (n-C18:1) transporter via facilitated diffusion (periplasm)
   2-octadec-11-enoyl-sn-glycerol 3-phosphate [periplasm] => 2-octadec-11-enoyl-sn-glycerol 3-phosphate [cytosol]

4. 2-Acyl-sn-glycero-3-phosphoethanolamine (n-C14:1) transporter via facilitated diffusion (periplasm)
   2-Acyl-sn-glycero-3-phosphoethanolamine (n-C14:1) [periplasm] => 2-Acyl-sn-glycero-3-phosphoethanolamine (n-C14:1) [cytosol]

5. 2-Acyl-sn-glycero-3-phosphoglycerol (n-C12:0) transporter via facilitated diffusion (periplasm)
   2-Acyl-sn-glycero-3-phosphoglycerol (n-C12:0) [periplasm] => 2-Acyl-sn-glycero-3-phosphoglycerol (n-C12:0) [cytosol]

6. 2-Acyl-sn-glycero-3-phosphoglycerol (n-C14:0) transporter via facilitated diffusion (periplasm)
   2-Acyl-sn-glycero-3-phosphoglycerol (n-C14:0) [periplasm] => 2-Acyl-sn-glycero-3-phosphoglycerol (n-C14:0) [cytosol]

7. 2-Acyl-sn-glycero-3-phosphoglycerol (n-C14:1) transporter via facilitated diffusion (periplasm)
   2-Acyl-sn-glycero-3-phosphoglycerol (n-C14:1) [periplasm] => 2-Acyl-sn-glycero-3-phosphoglycerol (n-C14:1) [cytosol]

8. 2-Acyl-sn-glycero-3-phosphoglycerol (n-C16:0) transporter via facilitated diffusion (periplasm)
   2-Acyl-sn-glycero-3-phosphoglycerol (n-C16:0) [periplasm] => 2-Acyl-sn-glycero-3-phosphoglycerol (n-C16:0) [cytosol]

9. 2-Acyl-sn-glycero-3-phosphoglycerol (n-C18:0) transporter via facilitated diffusion (periplasm)
   2-Acyl-sn-glycero-3-phosphoglycerol (n-C18:0) [periplasm] => 2-Acyl-sn-glycero-3-phosphoglycerol (n-C18:0) [cytosol]

10. 2-oxobutanoate transport out via proton symport (periplasm)
   2-Oxobutanoate [cytosol] + H+ [cytosol] => H+ [periplasm] + 2-Oxobutanoate [periplasm]

11. 4 hydroxyphenylacetate transport in via proton symport periplasm
   H+ [periplasm] + 4-Hydroxyphenylacetate [periplasm] => H+ [cytosol] + 4-Hydroxyphenylacetate [cytosol]

12. Adenosine transport in via proton symport (periplasm)
   Adenosine [periplasm] + H+ [periplasm] <=> Adenosine [cytosol] + H+ [cytosol]
   Genes: RIEAN_RS09620

13. L-asparagine reversible transport via proton symport (periplasm)
   L-Asparagine [periplasm] + H+ [periplasm] <=> L-Asparagine [cytosol] + H+ [cytosol]

14. Arsenite transporter via sodium antiport (periplasm)
   Arsenite [cytosol] + Sodium [periplasm] => Sodium [cytosol] + Arsenite [periplasm]
   Genes: WP_004918930.1

15. L-aspartate transport in via proton symport (periplasm)
   L-Aspartate [periplasm] + H+ [periplasm] => L-Aspartate [cytosol] + H+ [cytosol]
   Genes: RIEAN_RS04045

16. L-Cysteinylglycine (Cys-Gly) transport via ABC system (periplasm)
   ATP [cytosol] + H2O [cytosol] + Cys-Gly [periplasm] => ADP [cytosol] + Cys-Gly [cytosol] + H+ [cytosol] + Phosphate [cytosol]

17. CO2 transporter via diffusion (periplasm)
   CO2 [periplasm] <=> CO2 [cytosol]
   Genes: none (spontaneous)

18. Cytidine transport in via proton symport (periplasm)
   Cytidine [periplasm] + H+ [periplasm] <=> Cytidine [cytosol] + H+ [cytosol]
   Genes: RIEAN_RS09620

19. Deoxyadenosine transport in via proton symport (periplasm)
   Deoxyadenosine [periplasm] + H+ [periplasm] => Deoxyadenosine [cytosol] + H+ [cytosol]
   Genes: RIEAN_RS09620

20. D-arabinose transport via proton symport (periplasm)
   H+ [periplasm] + D Arabinose [periplasm] => H+ [cytosol] + D Arabinose [cytosol]

21. Deoxycytidine transport in via proton symport (periplasm)
   Deoxycytidine [periplasm] + H+ [periplasm] => Deoxycytidine [cytosol] + H+ [cytosol]
   Genes: RIEAN_RS09620

22. Deoxyguanosine transport in via proton symport (periplasm)
   Deoxyguanosine [periplasm] + H+ [periplasm] => Deoxyguanosine [cytosol] + H+ [cytosol]
   Genes: RIEAN_RS09620

23. Deoxyinosine transport in via proton symport (periplasm)
   Deoxyinosine [periplasm] + H+ [periplasm] => Deoxyinosine [cytosol] + H+ [cytosol]
   Genes: RIEAN_RS09620

24. Deoxyuridine transport in via proton symport (periplasm)
   Deoxyuridine [periplasm] + H+ [periplasm] => Deoxyuridine [cytosol] + H+ [cytosol]
   Genes: RIEAN_RS09620

25. Fatty-acid--CoA ligase (isobutanoate transport via vectoral Co-A coupling)
   ATP [cytosol] + CoA [cytosol] + H+ [periplasm] + Isobutyrate [periplasm] => AMP [cytosol] + H+ [cytosol] + Diphosphate [cytosol] + Isobutyryl-CoA [cytosol]

26. Iron (II) transport via ABC system (GTP) (periplasm)
   GTP [cytosol] + H2O [cytosol] + Fe2+ [periplasm] => Fe2+ [cytosol] + GDP [cytosol] + H+ [cytosol] + Phosphate [cytosol]
   Genes: ychF

27. Iron (III) transport via ABC system (GTP) (periplasm)
   GTP [cytosol] + H2O [cytosol] + Fe3+ [periplasm] => Fe3+ [cytosol] + GDP [cytosol] + H+ [cytosol] + Phosphate [cytosol]
   Genes: ychF

28. L-glutamate transport via proton symport, reversible (periplasm)
   L-Glutamate [periplasm] + H+ [periplasm] <=> L-Glutamate [cytosol] + H+ [cytosol]
   Genes: RIEAN_RS04045

29. Glycerol transport via channel (periplasm)
   Glycerol [cytosol] <=> Glycerol [periplasm]
   Genes: none (spontaneous)

30. Guanosine transport in via proton symport (periplasm)
   Guanosine [periplasm] + H+ [periplasm] => Guanosine [cytosol] + H+ [cytosol]
   Genes: RIEAN_RS09620

31. H2O transport via diffusion (periplasm)
   H2O [periplasm] <=> H2O [cytosol]
   Genes: none (spontaneous)

32. H2s transport (periplasm)
   Hydrogen sulfide [cytosol] => Hydrogen sulfide [periplasm]
   Genes: none (spontaneous)

33. L-isoleucine reversible transport via proton symport (periplasm)
   H+ [periplasm] + L-Isoleucine [periplasm] <=> H+ [cytosol] + L-Isoleucine [cytosol]

34. Inosine transport in via proton symport (periplasm)
   H+ [periplasm] + Inosine [periplasm] <=> H+ [cytosol] + Inosine [cytosol]
   Genes: RIEAN_RS09620

35. KDO(2)-lipid IV A transport via ABC system (periplasm)
   ATP [cytosol] + H2O [cytosol] + KDO(2)-lipid IV(A) [cytosol] => ADP [cytosol] + H+ [cytosol] + Phosphate [cytosol] + KDO(2)-lipid IV(A) [periplasm]
   Genes: RIEAN_RS07465 or RIEAN_RS08310

36. L-alanyl-L-glutamate transport in via proton symport (periplasm)
   L-alanine-L-glutamate [periplasm] + H+ [periplasm] => L-alanine-L-glutamate [cytosol] + H+ [cytosol]
   Genes: RIEAN_RS08830 or RIEAN_RS08185

37. L-leucine transport via ABC system (periplasm)
   ATP [cytosol] + H2O [cytosol] + L-Leucine [periplasm] => ADP [cytosol] + H+ [cytosol] + L-Leucine [cytosol] + Phosphate [cytosol]

38. Methanol reversible transport via diffusion (periplasm)
   Methanol [periplasm] <=> Methanol [cytosol]
   Genes: none (spontaneous)

39. NMN permease (periplasm)
   NMN [periplasm] => NMN [cytosol]
   Genes: pnuC

40. Oxalate:Formate antiporter (periplasm)
   Formate [cytosol] + Oxalate [periplasm] <=> Oxalate [cytosol] + Formate [periplasm]

41. Phosphatidate transport via ABC system (n-C16:1, periplasm)
   ATP [cytosol] + H2O [cytosol] + 1,2-dihexadec-9-enoyl-sn-glycerol 3-phosphate [cytosol] => ADP [cytosol] + H+ [cytosol] + Phosphate [cytosol] + 1,2-dihexadec-9-enoyl-sn-glycerol 3-phosphate [periplasm]
   Genes: RIEAN_RS07465 or RIEAN_RS08310

42. Phosphatidate transport via ABC system (n-C18:1, periplasm)
   ATP [cytosol] + H2O [cytosol] + 1,2-dioctadec-11-enoyl-sn-glycerol 3-phosphate [cytosol] => ADP [cytosol] + H+ [cytosol] + Phosphate [cytosol] + 1,2-dioctadec-11-enoyl-sn-glycerol 3-phosphate [periplasm]
   Genes: RIEAN_RS07465 or RIEAN_RS08310

43. Phosphatidylethanolamine transport via ABC system (n-C12:0, periplasm)
   ATP [cytosol] + H2O [cytosol] + Phosphatidylethanolamine (didodecanoyl, n-C12:0) [cytosol] => ADP [cytosol] + H+ [cytosol] + Phosphate [cytosol] + Phosphatidylethanolamine (didodecanoyl, n-C12:0) [periplasm]
   Genes: RIEAN_RS07465 or RIEAN_RS04750 or RIEAN_RS08310

44. Phosphatidylethanolamine transport via ABC system (n-C14:0, periplasm)
   ATP [cytosol] + H2O [cytosol] + Phosphatidylethanolamine (ditetradecanoyl, n-C14:0) [cytosol] => ADP [cytosol] + H+ [cytosol] + Phosphate [cytosol] + Phosphatidylethanolamine (ditetradecanoyl, n-C14:0) [periplasm]
   Genes: RIEAN_RS07465 or RIEAN_RS08310

45. Phosphatidylethanolamine transport via ABC system (n-C14:1, periplasm)
   ATP [cytosol] + H2O [cytosol] + Phosphatidylethanolamine (ditetradec-7-enoyl, n-C14:1) [cytosol] => ADP [cytosol] + H+ [cytosol] + Phosphate [cytosol] + Phosphatidylethanolamine (ditetradec-7-enoyl, n-C14:1) [periplasm]
   Genes: RIEAN_RS07465 or RIEAN_RS08310

46. Phosphatidylethanolamine transport via ABC system (n-C16:0, periplasm)
   ATP [cytosol] + H2O [cytosol] + Phosphatidylethanolamine (dihexadecanoyl, n-C16:0) [cytosol] => ADP [cytosol] + H+ [cytosol] + Phosphate [cytosol] + Phosphatidylethanolamine (dihexadecanoyl, n-C16:0) [periplasm]
   Genes: RIEAN_RS07465 or RIEAN_RS04750 or RIEAN_RS08310

47. Phosphatidylethanolamine transport via ABC system (n-C16:1, periplasm)
   ATP [cytosol] + H2O [cytosol] + Phosphatidylethanolamine (dihexadec-9enoyl, n-C16:1) [cytosol] => ADP [cytosol] + H+ [cytosol] + Phosphate [cytosol] + Phosphatidylethanolamine (dihexadec-9enoyl, n-C16:1) [periplasm]
   Genes: RIEAN_RS07465 or RIEAN_RS04750 or RIEAN_RS08310

48. Phosphatidylethanolamine transport via ABC system (n-C18:0, periplasm)
   ATP [cytosol] + H2O [cytosol] + Phosphatidylethanolamine (dioctadecanoyl, n-C18:0) [cytosol] => ADP [cytosol] + H+ [cytosol] + Phosphate [cytosol] + Phosphatidylethanolamine (dioctadecanoyl, n-C18:0) [periplasm]
   Genes: RIEAN_RS07465 or RIEAN_RS04750 or RIEAN_RS08310

49. Phosphatidylethanolamine transport via ABC system (n-C18:1, periplasm)
   ATP [cytosol] + H2O [cytosol] + Phosphatidylethanolamine (dioctadec-11-enoyl, n-C18:1) [cytosol] => ADP [cytosol] + H+ [cytosol] + Phosphate [cytosol] + Phosphatidylethanolamine (dioctadec-11-enoyl, n-C18:1) [periplasm]
   Genes: RIEAN_RS07465 or RIEAN_RS04750 or RIEAN_RS08310

50. Phosphatidylglycerol transport via ABC system (n-C12:0, periplasm)
   ATP [cytosol] + H2O [cytosol] + Phosphatidylglycerol (didodecanoyl, n-C12:0) [cytosol] => ADP [cytosol] + H+ [cytosol] + Phosphate [cytosol] + Phosphatidylglycerol (didodecanoyl, n-C12:0) [periplasm]
   Genes: RIEAN_RS07465 or RIEAN_RS08310

51. Phosphatidylglycerol transport via ABC system (n-C14:0, periplasm)
   ATP [cytosol] + H2O [cytosol] + Phosphatidylglycerol (ditetradecanoyl, n-C14:0) [cytosol] => ADP [cytosol] + H+ [cytosol] + Phosphate [cytosol] + Phosphatidylglycerol (ditetradecanoyl, n-C14:0) [periplasm]
   Genes: RIEAN_RS07465 or RIEAN_RS08310

52. Phosphatidylglycerol transport via ABC system (n-C14:1, periplasm)
   ATP [cytosol] + H2O [cytosol] + Phosphatidylglycerol (ditetradec-7-enoyl, n-C14:1) [cytosol] => ADP [cytosol] + H+ [cytosol] + Phosphate [cytosol] + Phosphatidylglycerol (ditetradec-7-enoyl, n-C14:1) [periplasm]
   Genes: RIEAN_RS07465 or RIEAN_RS08310

53. Phosphatidylglycerol transport via ABC system (n-C16:0, periplasm)
   ATP [cytosol] + H2O [cytosol] + Phosphatidylglycerol (dihexadecanoyl, n-C16:0) [cytosol] => ADP [cytosol] + H+ [cytosol] + Phosphate [cytosol] + Phosphatidylglycerol (dihexadecanoyl, n-C16:0) [periplasm]
   Genes: RIEAN_RS07465 or RIEAN_RS08310

54. Phosphatidylglycerol transport via ABC system (n-C18:0, periplasm)
   ATP [cytosol] + H2O [cytosol] + Phosphatidylglycerol (dioctadecanoyl, n-C18:0) [cytosol] => ADP [cytosol] + H+ [cytosol] + Phosphate [cytosol] + Phosphatidylglycerol (dioctadecanoyl, n-C18:0) [periplasm]
   Genes: RIEAN_RS07465 or RIEAN_RS08310

55. Protoheme transport via ABC system (periplasm), EC 3.6.3.41
   ATP [cytosol] + H2O [cytosol] + Protoheme [cytosol] => ADP [cytosol] + H+ [cytosol] + Phosphate [cytosol] + Protoheme [periplasm]
   Genes: secD and yajC and tgt

56. H+/Propionate symporter (periplasm)
   H+ [periplasm] + Propionate (n-C3:0) [periplasm] => H+ [cytosol] + Propionate (n-C3:0) [cytosol]

57. L-Prolinylglycine (Pro-Gly) transport via ABC system (periplasm)
   ATP [cytosol] + H2O [cytosol] + L-Prolinylglycine [periplasm] => ADP [cytosol] + H+ [cytosol] + Phosphate [cytosol] + L-Prolinylglycine [cytosol]

58. Putrescine transport via ABC system (periplasm), EC 3.6.3.31
   ATP [cytosol] + H2O [cytosol] + Putrescine [periplasm] => ADP [cytosol] + H+ [cytosol] + Phosphate [cytosol] + Putrescine [cytosol]
   Genes: RIEAN_RS02470

59. D-ribose transport via ABC system (periplasm), EC 3.6.3.17
   ATP [cytosol] + H2O [cytosol] + D-Ribose [periplasm] => ADP [cytosol] + H+ [cytosol] + Phosphate [cytosol] + D-Ribose [cytosol]
   Genes: uvrA

60. D Tartrate facilitated transport periplasm
   D-tartrate [periplasm] <=> D-tartrate [cytosol]

61. Thymidine transport in via proton symport (periplasm)
   H+ [periplasm] + Thymidine [periplasm] <=> H+ [cytosol] + Thymidine [cytosol]
   Genes: RIEAN_RS09620

62. Toluene transport via diffusion
   Toluene [periplasm] <=> Toluene [cytosol]

63. Uridine transport in via proton symport (periplasm)
   H+ [periplasm] + Uridine [periplasm] <=> H+ [cytosol] + Uridine [cytosol]
   Genes: RIEAN_RS09620

64. L-valine transport via ABC system (periplasm)
   ATP [cytosol] + H2O [cytosol] + L-Valine [periplasm] => ADP [cytosol] + H+ [cytosol] + Phosphate [cytosol] + L-Valine [cytosol]

65. Xanthosine transport via proton symport (periplasm)
   H+ [periplasm] + Xanthosine [periplasm] <=> H+ [cytosol] + Xanthosine [cytosol]
   Genes: RIEAN_RS09620

66. Arsenate reversible transport via symport (periplasm)
   H+ [periplasm] + Arsenate [periplasm] <=> Arsenate [cytosol] + H+ [cytosol]
   Genes: RIEAN_RS02520

67. Arsenate transporter via sodium antiport (periplasm)
   Arsenate [cytosol] + Sodium [periplasm] => Sodium [cytosol] + Arsenate [periplasm]
   Genes: WP_004918930.1

68. Indole transport via proton symport, irreversible (periplasm)
   H+ [cytosol] + Indole [cytosol] => H+ [periplasm] + Indole [periplasm]
   Genes: RIEAN_RS05610 or (RIEAN_RS05610 and RIEAN_RS05615) or (RIEAN_RS05130 and RIEAN_RS05610 and RIEAN_RS05615)

69. Indole transport via proton symport, reversible (periplasm)
   H+ [periplasm] + Indole [periplasm] <=> H+ [cytosol] + Indole [cytosol]